Propanoyl-CoA degradation in Brucella cytisi

Class: Metabolic intermediate metabolism. Proteins placed by automatic annotation (unreviewed entries).

Sub-pathway: succinyl-CoA from propanoyl-CoA
Step 1 of 3: propionyl-CoA carboxylase (EC 6.4.1.3). Genes: BLA27_01450 (A0A1J6HR34)
  propanoyl-CoA + hydrogencarbonate + ATP = (S)-methylmalonyl-CoA + ADP + phosphate + H(+) [RHEA:23720]
